Coenzyme A biosynthesis in Krasilnikovia cinnamomea

Class: Cofactor biosynthesis. Proteins placed by automatic annotation (unreviewed entries).

Sub-pathway: CoA from (R)-pantothenate
Step 1 of 5: pantothenate kinase (EC 2.7.1.33). Genes: coaX (EV385_2732, A0A4Q7ZJ89), coaX (EV385_2386, A0A4Q7ZJE5)
  (R)-pantothenate + ATP = (R)-4'-phosphopantothenate + ADP + H(+) [RHEA:16373]
Step 3 of 5: phosphopantothenoylcysteine decarboxylase (EC 4.1.1.36); phosphopantothenate--cysteine ligase (CTP) (EC 6.3.2.5). Genes: coaBC (EV385_0681, A0A4Q7ZE38)
  N-[(R)-4-phosphopantothenoyl]-L-cysteine + H(+) = (R)-4'-phosphopantetheine + CO2 [RHEA:16793]
  (R)-4'-phosphopantothenate + L-cysteine + CTP = N-[(R)-4-phosphopantothenoyl]-L-cysteine + CMP + diphosphate + H(+) [RHEA:19397]
Step 4 of 5: pantetheine-phosphate adenylyltransferase (EC 2.7.7.3). Genes: coaD (EV385_1555, A0A4Q7ZG86)
  (R)-4'-phosphopantetheine + ATP + H(+) = 3'-dephospho-CoA + diphosphate [RHEA:19801]
Step 5 of 5: dephospho-CoA kinase (EC 2.7.1.24). Genes: coaE (EV385_4926, A0A4Q7ZQL4)
  3'-dephospho-CoA + ATP = ADP + CoA + H(+) [RHEA:18245]
